A KEGG organism pathway
Organism: Enterobacter asburiae L1 (Prokaryotes > Bacteria > Enterobacteria > Enterobacter)
Genes are placed on KEGG's reference pathway by orthology. The organism may not use every step.

Reaction sequence 1 (genes listed for only part of it):
1. D-Glucose 1-phosphate => dTDP-glucose. dTTP + D-Glucose 1-phosphate <=> Diphosphate + dTDP-glucose (R02328, EC 2.7.7.24). Catalysed by glucose-1-phosphate thymidylyltransferase: DI57_04675.
2. dTDP-glucose => dTDP-4-oxo-6-deoxy-D-glucose. dTDP-glucose <=> dTDP-4-oxo-6-deoxy-D-glucose + H2O (R06513, EC 4.2.1.46). Catalysed by dTDP-glucose 4,6-dehydratase: DI57_04620.
3. dTDP-4-oxo-6-deoxy-D-glucose <=> dTDP-4-dehydro-beta-L-rhamnose (R06514, EC 5.1.3.13). Catalysed by dTDP-4-dehydrorhamnose 3,5-epimerase: DI57_04640.
4. dTDP-4-dehydro-beta-L-rhamnose => dTDP-L-rhamnose. Reaction R02777. No gene is listed for this step.

The pathway described above: Polyketide sugar unit biosynthesis - Enterobacter asburiae L1
KEGG pathway eau00523
Class: Metabolism > Metabolism of terpenoids and polyketides
